# Bckdk
Organism: Mus musculus (translated from human by orthology)
Identifier: O55028
Protein name: Branched-chain alpha-ketoacid dehydrogenase kinase

Regulation collected from pathway and interaction resources:
1. Bckdk (Branched-chain alpha-ketoacid dehydrogenase kinase) acts on Bckdk [HINT, Kinexus; PMID 37558654, 7649998]
2. Src (Proto-oncogene tyrosine-protein kinase Src) activates Bckdk [PhosphoSite, REACH, SIGNOR, Sparser; PMID 32238881]
3. Ar (Androgen receptor) regulates transcription of Bckdk [HTRIdb; PMID 20610535]
4. Phosphorylation at Ser52 by Bckdk [KEA, PhosphoSite; PMID 7649998]
5. Phosphorylation at Tyr246 by Src [PhosphoSite, REACH, SIGNOR, Sparser; PMID 32238881]